# 676738208 targets

Organism: Sisymbrium irio
Source: PlantRegMap
Method: promoter motif matches that lie in conserved elements or pass the FunTFBS conservation filter

Targets with a functional binding site (FunTFBS) (42):
676736548, 676714736, 676765494, 676784470, 676741894, 676707778, 676743906, 676794704, 676724694, 676753284, 676736050, 676709714, 676786598, 676768654, 676753794, 676724814, 676781772, 676753068, 676751342, 676749546, 676789178, 676785794, 676728398, 676728890, 676708672,
676714084, 676784366, 676749142, 676761968, 676723350, 676775832, 676733450, 676730302, 676766012, 676766768, 676784300, 676785126, 676753492, 676791004, 676724260, 676731752, 676784988

Targets with a motif in a conserved element (412):
676713574, 676730366, 676745738, 676780610, 676751256, 676743674, 676759088, 676764334, 676754038, 676779924, 676727988, 676753936, 676732766, 676745946, 676759608, 676773128, 676712380, 676751358, 676758968, 676744220, 676742788, 676759896, 676742138, 676764978, 676730696,
676729852, 676749586, 676759250, 676776130, 676745008, 676728328, 676778802, 676789206, 676760616, 676745654, 676727530, 676710734, 676724090, 676784404, 676775736, 676764980, 676723742, 676731466, 676793010, 676719452, 676720816, 676781050, 676745188, 676717850, 676766112,
676787980, 676789354, 676777696, 676710376, 676720212, 676743438, 676762598, 676758438, 676709384, 676709370, 676744762, 676751406, 676785250, 676725210, 676733264, 676721418, 676739816, 676765694, 676790370, 676747192, 676743290, 676789860, 676730434, 676767246, 676713398,
676727934, 676758446, 676758938, 676709560, 676709854, 676742314, 676725558, 676756184, 676747044, 676708192, 676786842, 676747040, 676762322, 676743576, 676771814, 676731404, 676753118, 676749226, 676763708, 676710834, 676767566, 676751580, 676728766, 676748170, 676720862,
676756132, 676765812, 676794170, 676712776, 676735570, 676780064, 676749426, 676768588, 676712774, 676737258, 676745720, 676790172, 676725792, 676760164, 676734526, 676721554, 676712662, 676714204, 676714208, 676748216, 676753608, 676709528, 676718210, 676760004, 676780942,
676784666, 676729188, 676716614, 676751310, 676759700, 676719174, 676735688, 676742092, 676786362, 676738378, 676725836, 676770566, 676720890, 676791454, 676718982, 676787316, 676716014, 676755566, 676730388, 676775262, 676756072, 676757378, 676757628, 676741916, 676748950,
676754518, 676746086, 676737368, 676720780, 676761512, 676780062, 676773508, 676773480, 676792530, 676745420, 676735644, 676746084, 676733956, 676781312, 676780020, 676781760, 676726978, 676781146, 676787954, 676794248, 676725812, 676727132, 676764050, 676771076, 676729962,
676721880, 676792610, 676790804, 676737298, 676743802, 676755192, 676773762, 676787338, 676714834, 676720672, 676744084, 676755814, 676721128, 676758634, 676759168, 676746374, 676747022, 676733626, 676744792, 676773216, 676714206, 676758466, 676778788, 676743592, 676737238,
676782914, 676738004, 676709566, 676729704, 676779122, 676731194, 676764332, 676712612, 676751584, 676719906, 676737934, 676759622, 676758920, 676786620, 676748382, 676716842, 676789492, 676724198, 676786722, 676735060, 676739188, 676733104, 676748234, 676728136, 676788542,
676756070, 676789148, 676719072, 676744848, 676751296, 676786068, 676734696, 676755314, 676765644, 676762596, 676728474, 676788848, 676714770, 676765814, 676744988, 676726624, 676723556, 676776848, 676788334, 676730822, 676749396, 676710596, 676735908, 676785306, 676781004,
676715914, 676732350, 676740120, 676761218, 676741104, 676772532, 676715066, 676739492, 676774042, 676754788, 676709240, 676784114, 676786174, 676712778, 676710684, 676792398, 676713122, 676748108, 676748128, 676746082, 676776596, 676728124, 676732860, 676752834, 676789134,
676758456, 676727326, 676749178, 676737492, 676753610, 676753866, 676778076, 676781016, 676731506, 676733802, 676769426, 676760650, 676760932, 676729322, 676721224, 676751350, 676749300, 676724152, 676774174, 676751666, 676709868, 676766336, 676752566, 676755848, 676766208,
676730480, 676735058, 676715118, 676718056, 676748256, 676710004, 676742820, 676783164, 676708768, 676756290, 676708450, 676738434, 676739498, 676756686, 676762556, 676755802, 676778004, 676780048, 676788080, 676734844, 676753590, 676761294, 676731382, 676753318, 676725432,
676758864, 676720778, 676782564, 676731508, 676716602, 676716700, 676735486, 676751534, 676780960, 676756166, 676746672, 676780628, 676716692, 676717816, 676743790, 676737156, 676765096, 676751676, 676733904, 676753576, 676711734, 676770440, 676755354, 676751338, 676763486,
676782004, 676751464, 676755488, 676723090, 676715536, 676768300, 676713688, 676752796, 676791550, 676785310, 676756902, 676761272, 676749638, 676784542, 676730212, 676743672, 676770488, 676734964, 676752568, 676759182, 676788048, 676732460, 676712760, 676739682, 676708128,
676717786, 676743590, 676741656, 676739496, 676761356, 676726046, 676713054, 676752812, 676774724, 676781610, 676716024, 676747190, 676762858, 676733108, 676738694, 676781646, 676740484, 676721264, 676777002, 676747538, 676727210, 676749278, 676724494, 676708754, 676741718,
676752844, 676752230, 676745196, 676754290, 676782124, 676744850, 676724890, 676717806, 676742198, 676758560, 676745200, 676754366
